Lipid metabolism > sphingolipid metabolism > ceramide biosynthesis
Oryza sativa Japonica Group, MapMan bin assignment (MapMan store resource 541)

Identifier: 5.4.1
Parent bin: Lipid metabolism > sphingolipid metabolism
Child terms with annotated genes: Lipid metabolism > sphingolipid metabolism > ceramide biosynthesis > serine C-palmitoyltransferase activity (14); Lipid metabolism > sphingolipid metabolism > ceramide biosynthesis > ketosphinganine reductase (TSC10) (1); Lipid metabolism > sphingolipid metabolism > ceramide biosynthesis > sphingobase hydroxylase (SBH/SUR2) (5); Lipid metabolism > sphingolipid metabolism > ceramide biosynthesis > delta-4 sphingolipid desaturase (DSD) (1); Lipid metabolism > sphingolipid metabolism > ceramide biosynthesis > ceramide synthase (LOH) (4)

Lipid metabolism > sphingolipid metabolism > ceramide biosynthesis > serine C-palmitoyltransferase activity (14):
- LOC4326964 (long chain base biosynthesis protein 2b-like)
- LOC4326965 (long chain base biosynthesis protein 2c)
- LOC4326966 (long chain base biosynthesis protein 2d-like)
- LOC4330292 (uncharacterized LOC4330292)
- LOC4331075 (long chain base biosynthesis protein 1b-like)
- LOC4332274 (long chain base biosynthesis protein 1a-like)
- LOC4336696 (uncharacterized LOC4336696)
- LOC4343112 (uncharacterized LOC4343112)
- LOC4343114 (uncharacterized LOC4343114)
- LOC4343133 (uncharacterized LOC4343133)
- LOC4348231 (long chain base biosynthesis protein 1c-like)
- LOC4350591 (long chain base biosynthesis protein 2a-like)
- LOC_Os04g43824
- LOC_Os07g26600

Lipid metabolism > sphingolipid metabolism > ceramide biosynthesis > ketosphinganine reductase (TSC10) (1):
- LOC4330439 (3-dehydrosphinganine reductase TSC10A)

Lipid metabolism > sphingolipid metabolism > ceramide biosynthesis > sphingobase hydroxylase (SBH/SUR2) (5):
- LOC107276244 (sphinganine C4-monooxygenase 2)
- LOC4330718 (sphinganine C4-monooxygenase 1)
- LOC4340921 (sphinganine C4-monooxygenase 1)
- LOC4343979 (very-long-chain aldehyde decarbonylase GL1-9)
- LOC9268279 (sphinganine C4-monooxygenase 1)

Lipid metabolism > sphingolipid metabolism > ceramide biosynthesis > delta-4 sphingolipid desaturase (DSD) (1):
- LOC4330104 (sphingolipid 4-desaturase DES1-like)

Lipid metabolism > sphingolipid metabolism > ceramide biosynthesis > ceramide synthase (LOH) (4):
LOC9268169, LOC4329785, LOC4332339, LOC4330600
